Clusters of the STRING functional association network
Organism: Henningerozyma blattae CBS 6284
Each line gives the genes, then the name.

TBLA0A03550, TBLA0B05330, TBLA0C00250, TBLA0C06850, TBLA0E01350, TBLA0E01360, TBLA0E01380, TBLA0E01750, TBLA0E04400, TBLA0H02060, TBLA0I01090 -> Water channel activity, and Triglyceride metabolism
TBLA0E01350, TBLA0E01360, TBLA0E01380, TBLA0E01750, TBLA0E04400, TBLA0I01090 -> Water channel activity, and Carbohydrate kinase, FGGY, C-terminal
TBLA0A02550, TBLA0B00540, TBLA0B04300, TBLA0D02020, TBLA0E04620 -> Phosphatidyl phospholipase B activity, and Calcineurin-like phosphoesterase
TBLA0A03060, TBLA0C02100, TBLA0H01030, TBLA0I01820, TBLA0I03090 -> Inositol phosphate biosynthetic process
TBLA0A00600, TBLA0A00700, TBLA0A02660, TBLA0A03120, TBLA0A05890, TBLA0A06760, TBLA0A06820, TBLA0A07370, TBLA0A08240, TBLA0B00680, TBLA0B00690, TBLA0B02580, TBLA0B03450, TBLA0B04230, TBLA0B04780, TBLA0B08330, TBLA0B08960, TBLA0B09490, TBLA0C00910, TBLA0C04060, TBLA0C05240, TBLA0C05770, TBLA0C05980, TBLA0C07240, TBLA0C07250, TBLA0D00120, TBLA0D01180, TBLA0D01630, TBLA0D02010, TBLA0D02520, TBLA0D03200, TBLA0D03330, TBLA0D04010, TBLA0D04720, TBLA0E01630, TBLA0E02810, TBLA0E04740, TBLA0F00510, TBLA0F00550, TBLA0F00560, TBLA0F02120, TBLA0F02540, TBLA0F02850, TBLA0F04250, TBLA0G01860, TBLA0G03580, TBLA0G03700, TBLA0H02130, TBLA0H02650, TBLA0H02770, TBLA0H03920, TBLA0J00440 -> Terpenoid backbone biosynthesis, and Steroid biosynthesis
TBLA0A02660, TBLA0A03120, TBLA0A06760, TBLA0A07370, TBLA0A08240, TBLA0B00680, TBLA0B00690, TBLA0B02580, TBLA0B03450, TBLA0B08330, TBLA0C00910, TBLA0C04060, TBLA0C05240, TBLA0C05980, TBLA0C07250, TBLA0D00120, TBLA0D01180, TBLA0D01630, TBLA0D02010, TBLA0D02520, TBLA0D03330, TBLA0D04010, TBLA0D04720, TBLA0E01630, TBLA0E02810, TBLA0E04740, TBLA0F02540, TBLA0G01860, TBLA0G03580, TBLA0G03700, TBLA0H02130, TBLA0H02650, TBLA0H02770, TBLA0H03920, TBLA0J00440 -> Ergosterol biosynthetic process, and Cytochrome P450 - arranged by substrate type
TBLA0A02660, TBLA0A03120, TBLA0A06760, TBLA0A07370, TBLA0A08240, TBLA0B02580, TBLA0B03450, TBLA0B08330, TBLA0C00910, TBLA0C04060, TBLA0C05240, TBLA0C05980, TBLA0D01180, TBLA0D01630, TBLA0D02010, TBLA0D02520, TBLA0D03330, TBLA0D04010, TBLA0D04720, TBLA0E01630, TBLA0E02810, TBLA0E04740, TBLA0F02540, TBLA0G01860, TBLA0G03580, TBLA0H02130, TBLA0H02650, TBLA0H02770, TBLA0H03920, TBLA0J00440 -> Ergosterol biosynthetic process, and Cytochrome P450 - arranged by substrate type
TBLA0A03120, TBLA0A06760, TBLA0A08240, TBLA0B02580, TBLA0B03450, TBLA0B08330, TBLA0C04060, TBLA0C05240, TBLA0C05980, TBLA0D01180, TBLA0D01630, TBLA0D02010, TBLA0D02520, TBLA0D03330, TBLA0D04010, TBLA0D04720, TBLA0E01630, TBLA0E02810, TBLA0E04740, TBLA0G01860, TBLA0G03580, TBLA0H02130, TBLA0H02650, TBLA0H02770, TBLA0J00440 -> Ergosterol biosynthetic process, and Regulation of phospholipid transport
TBLA0A03120, TBLA0A06760, TBLA0A08240, TBLA0B03450, TBLA0B08330, TBLA0C04060, TBLA0C05980, TBLA0D01180, TBLA0D01630, TBLA0D02010, TBLA0D02520, TBLA0D03330, TBLA0D04010, TBLA0D04720, TBLA0E01630, TBLA0E02810, TBLA0E04740, TBLA0G03580, TBLA0H02130, TBLA0H02650 -> Ergosterol biosynthetic process
TBLA0A03120, TBLA0A06760, TBLA0B08330, TBLA0C04060, TBLA0C05980, TBLA0D01630, TBLA0D02010, TBLA0D02520, TBLA0D03330, TBLA0D04010, TBLA0D04720, TBLA0E01630, TBLA0E02810, TBLA0H02130, TBLA0H02650 -> Steroid biosynthesis
TBLA0A03120, TBLA0A06760, TBLA0B08330, TBLA0D01630, TBLA0D02010, TBLA0D02520, TBLA0D04010, TBLA0D04720, TBLA0E01630, TBLA0E02810 -> Steroid biosynthesis
TBLA0A03120, TBLA0D02010, TBLA0D04010, TBLA0E01630, TBLA0E02810 -> Steroid biosynthesis
TBLA0A09580, TBLA0A09960, TBLA0B05660, TBLA0C04110, TBLA0E04910 -> Formation of Senescence-Associated Heterochromatin Foci (SAHF)
TBLA0A00600, TBLA0A00700, TBLA0A05890, TBLA0A06820, TBLA0B04230, TBLA0B08960, TBLA0B09490, TBLA0C05770, TBLA0D03200, TBLA0F00510, TBLA0F00550, TBLA0F00560, TBLA0F02120, TBLA0F02850, TBLA0F04250 -> Terpenoid backbone biosynthesis
TBLA0A00600, TBLA0B04230, TBLA0C05770, TBLA0F00510, TBLA0F00560, TBLA0F04250 -> Polyprenyl synthetase, and UbiA prenyltransferase family
TBLA0A00700, TBLA0A06820, TBLA0B09490, TBLA0D03200, TBLA0F02850 -> Protein farnesylation, and CAAX-box protein processing
TBLA0A02760, TBLA0A05650, TBLA0A10070, TBLA0B00700, TBLA0B02330, TBLA0B04310, TBLA0B04770, TBLA0B09130, TBLA0C01130, TBLA0C07230, TBLA0C07280, TBLA0C07290, TBLA0D00130, TBLA0D03210, TBLA0E00450, TBLA0E01010, TBLA0E03110, TBLA0F01560, TBLA0G00100, TBLA0H00770, TBLA0H02010 -> Ubiquinol biosynthesis, and ubiquinone-6 metabolic process
TBLA0A02760, TBLA0A05650, TBLA0A10070, TBLA0B00700, TBLA0B02330, TBLA0B04310, TBLA0B04770, TBLA0C01130, TBLA0D00130, TBLA0D03210, TBLA0E00450, TBLA0E01010, TBLA0E03110, TBLA0F01560, TBLA0G00100, TBLA0H00770 -> Ketone biosynthetic process, and ABC1 atypical kinase-like domain
TBLA0A02760, TBLA0A05650, TBLA0A10070, TBLA0B02330, TBLA0B04310, TBLA0C01130, TBLA0D03210, TBLA0E00450, TBLA0E01010, TBLA0E03110, TBLA0H00770 -> Ketone biosynthetic process
TBLA0A02760, TBLA0A05650, TBLA0B02330, TBLA0D03210, TBLA0E00450 -> Ubiquinone biosynthesis
TBLA0B07770, TBLA0C04900, TBLA0E00240, TBLA0E02640, TBLA0F02160 -> Septin collar, and Negative regulation of ubiquitin-dependent protein catabolic process
TBLA0A02880, TBLA0A02900, TBLA0A05330, TBLA0A08710, TBLA0B04510, TBLA0B05410, TBLA0B05480, TBLA0C06910, TBLA0C06930, TBLA0D03080, TBLA0D03180, TBLA0D05250, TBLA0D05680, TBLA0E02950, TBLA0E03180, TBLA0E04930, TBLA0G00430, TBLA0G01370, TBLA0H03760, TBLA0I00240, TBLA0I01920 -> Sphingolipid metabolism, and Exopolyphosphatase activity
TBLA0A02880, TBLA0A02900, TBLA0A08710, TBLA0B04510, TBLA0B05410, TBLA0B05480, TBLA0C06910, TBLA0D03180, TBLA0D05250, TBLA0D05680, TBLA0E03180, TBLA0G00430, TBLA0G01370, TBLA0H03760, TBLA0I00240, TBLA0I01920 -> Sphingolipid metabolism
TBLA0A02880, TBLA0A02900, TBLA0B04510, TBLA0B05410, TBLA0B05480, TBLA0D05680, TBLA0E03180, TBLA0G00430, TBLA0H03760, TBLA0I00240 -> Sphingolipid metabolism
TBLA0A02900, TBLA0B05480, TBLA0D05680, TBLA0G00430, TBLA0H03760 -> Sphingolipid metabolism
TBLA0A03070, TBLA0A06520, TBLA0B07250, TBLA0C01350, TBLA0C01360, TBLA0G02010 -> Inositolphosphorylceramide synthase subunit Kei1, and Methyltransferase domain 25
TBLA0A00540, TBLA0A01430, TBLA0A02810, TBLA0A03260, TBLA0A04320, TBLA0A08850, TBLA0A09220, TBLA0B01230, TBLA0B02210, TBLA0B02550, TBLA0B03980, TBLA0B05590, TBLA0B06060, TBLA0B09090, TBLA0B09640, TBLA0B09770, TBLA0C00890, TBLA0C02440, TBLA0C03580, TBLA0C05530, TBLA0C05920, TBLA0C07010, TBLA0D00370, TBLA0D01140, TBLA0D02600, TBLA0D02950, TBLA0D04490, TBLA0D05180, TBLA0D05510, TBLA0D05780, TBLA0E00580, TBLA0E00730, TBLA0E02090, TBLA0E02440, TBLA0E03710, TBLA0F01470, TBLA0F03350, TBLA0F03960, TBLA0G01160, TBLA0G01600, TBLA0G01670, TBLA0G02440, TBLA0H00140, TBLA0H02110, TBLA0H02220, TBLA0H02530, TBLA0H03860, TBLA0I00700, TBLA0I00800, TBLA0I01190, TBLA0I02730, TBLA0J00870, TBLA0J01500 -> Protein targeting to mitochondrion, and Mitochondrial calcium ion transport
TBLA0A00540, TBLA0A01430, TBLA0A02810, TBLA0A03260, TBLA0A04320, TBLA0A08850, TBLA0B02210, TBLA0B02550, TBLA0B03980, TBLA0B06060, TBLA0B09090, TBLA0B09640, TBLA0B09770, TBLA0C00890, TBLA0C02440, TBLA0C03580, TBLA0C05530, TBLA0C05920, TBLA0D00370, TBLA0D02600, TBLA0D05180, TBLA0D05510, TBLA0D05780, TBLA0E00730, TBLA0E03710, TBLA0F03350, TBLA0F03960, TBLA0G01160, TBLA0G01670, TBLA0H00140, TBLA0H02110, TBLA0H02530, TBLA0H03860, TBLA0I00700, TBLA0I02730, TBLA0J00870, TBLA0J01500 -> Protein targeting to mitochondrion
TBLA0A00540, TBLA0A01430, TBLA0A04320, TBLA0A08850, TBLA0B02210, TBLA0B02550, TBLA0B03980, TBLA0B09640, TBLA0B09770, TBLA0C00890, TBLA0C03580, TBLA0C05920, TBLA0D02600, TBLA0D05180, TBLA0D05510, TBLA0D05780, TBLA0E00730, TBLA0F03350, TBLA0F03960, TBLA0G01160, TBLA0H00140, TBLA0H02110, TBLA0H03860, TBLA0I02730, TBLA0J01500 -> Mitochondrial protein import, and MreB/Mbl protein
TBLA0A00540, TBLA0A08850, TBLA0B02210, TBLA0B03980, TBLA0C03580, TBLA0C05920, TBLA0D02600, TBLA0D05510, TBLA0D05780, TBLA0F03960, TBLA0H00140, TBLA0I02730, TBLA0J01500 -> TIM23 mitochondrial import inner membrane translocase complex, and Chaperone DnaJ
TBLA0A00540, TBLA0A08850, TBLA0C03580, TBLA0D05510, TBLA0D05780, TBLA0F03960 -> TIM23 mitochondrial import inner membrane translocase complex
TBLA0A09370, TBLA0A09570, TBLA0B07940, TBLA0C04140, TBLA0E02460 -> Protein kinase CK2 complex
TBLA0B02210, TBLA0B03980, TBLA0D02600, TBLA0I02730, TBLA0J01500 -> PAM complex, Tim23 associated import motor, and Chaperone DnaJ
TBLA0A01430, TBLA0A04320, TBLA0B02550, TBLA0B09640, TBLA0B09770, TBLA0C00890, TBLA0D05180, TBLA0E00730, TBLA0F03350, TBLA0G01160, TBLA0H02110 -> Protein insertion into mitochondrial inner membrane, and GTPase activating protein binding
TBLA0A01430, TBLA0B02550, TBLA0B09770, TBLA0C00890, TBLA0D05180 -> TIM22 mitochondrial import inner membrane insertion complex
TBLA0A02810, TBLA0A03260, TBLA0B06060, TBLA0C02440, TBLA0C05530, TBLA0D00370, TBLA0E03710, TBLA0G01670, TBLA0H02530, TBLA0J00870 -> Mitochondrial outer membrane translocase complex
TBLA0C02440, TBLA0C05530, TBLA0D00370, TBLA0E03710, TBLA0G01670 -> Mitochondrial outer membrane translocase complex
TBLA0A09220, TBLA0B01230, TBLA0C07010, TBLA0D01140, TBLA0D02950, TBLA0D04490, TBLA0E02090, TBLA0F01470, TBLA0G02440, TBLA0H02220, TBLA0I01190 -> Mitochondrial calcium ion transport, and Peptidase M48
TBLA0A09220, TBLA0B01230, TBLA0D02950, TBLA0D04490, TBLA0H02220, TBLA0I01190 -> Mitochondrial calcium ion transport
TBLA0A04400, TBLA0A06340, TBLA0A10680, TBLA0B00510, TBLA0B04100, TBLA0B05800, TBLA0B06480, TBLA0C03650, TBLA0C04730, TBLA0D05560, TBLA0E02160, TBLA0E02760, TBLA0F01120, TBLA0H02850, TBLA0H03060, TBLA0H03810, TBLA0I03310 -> Mixed, incl. ERMES complex, and Dynamin, N-terminal
